Thymidylate biosynthesis in Sideroxyarcus emersonii MIZ01

Genome GCF_021654335.1 (Betaproteobacteria); 6 of 7 orthologous groups present.

- NrdD, Anaerobic ribonucleoside-triphosphate reductase (COG1328; EC 1.1.98.6): L6418_RS11760 (WP_237247112.1, 945 aa)
- Dcd, dCTP deaminase (COG0717; EC 3.5.4.13): L6418_RS11130 (WP_237246993.1, 188 aa)
- Dut, dUTP pyrophosphatase (dUTPase) (COG0756; EC 3.6.1.23): L6418_RS03365 (WP_237248070.1, 149 aa)
- Dut2, Dimeric dUTPase (COG4508; EC 3.6.1.23): L6418_RS11360 (WP_237247039.1, 221 aa)
- ThyA, Thymidylate synthase (COG0207; EC 2.1.1.45): L6418_RS10980 (WP_237246963.1, 264 aa)
- Tmk, Thymidylate kinase (COG0125; EC 2.7.4.9): L6418_RS06750 (WP_237246162.1, 202 aa)
Not found in this genome: ThyX (COG1351)
